A KEGG organism pathway
Organism: Theileria parva (Eukaryotes > Protists > Alveolates > Apicomplexans)
Projected from a reference pathway through KEGG orthologs, so not all of it need apply to this organism.

Genes:
- TP01_0834: hypothetical protein [K10413]
- TP01_0835: hypothetical protein [K10413]
- TP01_0234: dynein light chain 1 [K10418]
- TP04_0093: tubulin subunit alpha [K07374]
- TP01_0324: tubulin subunit alpha [K07374]
- TP02_0464: tubulin subunit beta [K07375]
- TP03_0233: tubulin subunit gamma [K10389]
- TP01_0867: hypothetical protein [K10391]
- TP02_0685: kinesin [K10393]
- TP01_0500: myosin A [K10356]
- TP01_0774: myosin [K10357]
- TP01_1107: myosin B [K10357]
- TP02_0903: actin [K10355]

This pathway is Motor proteins - Theileria parva.
KEGG pathway tpv04814
Class: Cellular Processes > Cell motility
